One subsystem of AGORA2 Obesumbacterium proteus DSM 2777, a genome-scale metabolic model of Obesumbacterium proteus DSM 2777, version 2.01: 12 reactions and 16 genes.
Reactions are grouped by the subsystem they have in other AGORA2 strains.

- D-Erythrose 4-phosphate + Water + Phosphoenolpyruvate -> 2-Dehydro-3-deoxy-D-arabino-heptonate 7-phosphate + hydrogenphosphate in the cytoplasm. 3-deoxy-D-arabino-heptulosonate 7-phosphate synthetase (EC 4.1.2.15), encoded by unknown genes and (DSM2777_RS12265 or DSM2777_RS16760 or DSM2777_RS21295).
- 2-Dehydro-3-deoxy-D-arabino-heptonate 7-phosphate -> 3-Dehydroquinate + hydrogenphosphate in the cytoplasm. 3-dehydroquinate synthase (EC 4.2.3.4), encoded by DSM2777_RS04870.
- 3-Dehydroquinate -> 3-Dehydroshikimate + Water in the cytoplasm. 3-dehydroquinate dehydratase, irreversible (EC 4.2.1.10), encoded by DSM2777_RS05665.
- 3-Dehydroshikimate + proton + Nicotinamide adenine dinucleotide phosphate - reduced <-> Nicotinamide adenine dinucleotide phosphate + Shikimate in the cytoplasm. shikimate dehydrogenase (EC 1.1.1.25), encoded by DSM2777_RS05340 or DSM2777_RS21745.
- ATP + Shikimate -> ADP + proton + Shikimate 5-phosphate in the cytoplasm. shikimate kinase (EC 2.7.1.71), encoded by DSM2777_RS04865.
- Phosphoenolpyruvate + Shikimate 5-phosphate <-> 5-O-(1-Carboxyvinyl)-3-phosphoshikimate + hydrogenphosphate in the cytoplasm. 3-phosphoshikimate 1-carboxyvinyltransferase (EC 2.5.1.19), encoded by DSM2777_RS13530.
- 5-O-(1-Carboxyvinyl)-3-phosphoshikimate -> chorismate + hydrogenphosphate in the cytoplasm. chorismate synthase (EC 4.2.3.5), encoded by DSM2777_RS18380.
- L-Arogenate + Oxaloacetate <-> L-aspartate + Prephenate in the cytoplasm. L-arogenate:2-oxoglutarate aminotransferase (EC 2.6.1.57), encoded by DSM2777_RS05420 or DSM2777_RS22590.
- proton + Prephenate -> Carbon dioxide + Water + keto-phenylpyruvate in the cytoplasm. prephenate dehydratase (EC 4.2.1.51), encoded by DSM2777_RS21285.
- 2-Oxoglutarate + L-phenylalanine <-> L-glutamate + keto-phenylpyruvate in the cytoplasm. Phenylalanine Transaminase (EC 2.6.1.1, 2.6.1.42, 2.6.1.5, 2.6.1.57, 2.6.1.58, 2.6.1.9), encoded by DSM2777_RS05420 or (unknown gene and DSM2777_RS13070) or DSM2777_RS22590.
- Water + Nicotinamide adenine dinucleotide + phenylacetaldehyde -> 2 proton + Nicotinamide adenine dinucleotide - reduced + phenylacetate in the cytoplasm. Phenylacetaldehyde:NAD+ Oxidoreductase Phenylalanine Metabolism Styrene Degradation (EC 1.2.1.5), encoded by DSM2777_RS06140.
- ATP + Coenzyme A + phenylacetate -> AMP + phenylacetyl-CoA(4-) + Diphosphate in the cytoplasm. Phenylacetate Coenzyme A Ligase (EC 6.2.1.30), encoded by DSM2777_RS20485.

Genes: DSM2777_RS18380, DSM2777_RS12265, DSM2777_RS16760, DSM2777_RS21295, DSM2777_RS04870, DSM2777_RS05665, DSM2777_RS05420, DSM2777_RS22590, DSM2777_RS20485, DSM2777_RS13070, DSM2777_RS21285, DSM2777_RS13530, DSM2777_RS05340, DSM2777_RS21745, DSM2777_RS04865, DSM2777_RS06140

Subsystem: Phenylalanine metabolism